Pathway: Exopolysaccharide biosynthesis - Vibrio tubiashii
KEGG pathway vtu00543
Organism: Vibrio tubiashii (Prokaryotes > Bacteria > other Gammaproteobacteria > Vibrio)
Derived from the reference map by orthology, which does not show that the pathway is active here.
Only part of this genome's gene assignments is listed here.
Class: Metabolism > Glycan biosynthesis and metabolism

Extracellular polysaccharides or exopolysaccharides (EPS) are diverse macromolecules synthesized by microorganisms and secreted into the surrounding environment. Major parts of biofilms for bacterial communities are formed by exopolysaccharides, such as colonic acid, alginate, Psl polysaccharide, poly-N-acetyl-glucosamine and vibrio polysaccharide. Other examples of EPSs include amylovoran and stewartan in plant-pathogenic bacteria, as well as industrially used xanthan.

Genes
  cysE (IX91_14255): serine acetyltransferase [K00640; EC 2.3.1.30]
  IX91_18865: capsular biosynthesis protein [K03606; EC 2.7.8.31]
